L-arginine degradation via ADI pathway in Falsihalocynthiibacter arcticus

Class: Amino-acid degradation. Proteins placed by automatic annotation (unreviewed entries).

Sub-pathway: carbamoyl phosphate from L-arginine
Step 1 of 2: arginine deiminase (EC 3.5.3.6). Genes: arcA (RC74_11210, A0A126V0D7)
  L-arginine + H2O = L-citrulline + NH4(+) [RHEA:19597]
